One subsystem of EMBL GEMs Fictibacillus macauensis ZFHKF 1, a genome-scale metabolic model of Fictibacillus macauensis ZFHKF 1: 5 reactions and 3 genes.
The model file names no subsystems; reactions are grouped by the subsystem or pathway that their identifiers have in BiGG, VMH, KEGG or MetaCyc, so a group may be only a fragment of its pathway.

- L-Alanine + H2O + NAD+ -> H+ + NADH + Ammonium + Pyruvate in the cytosol. L-alanine dehydrogenase (EC 1.4.1.1), encoded by WP_007203891.1.
- ATP + CoA + 4-Hydroxyphenylacetate -> AMP + Diphosphate + 4 Hydroxyphenylacetyl CoA C29H42N7O18P3S in the cytosol. Phenylacetate-CoA ligase (hydroxyphenylacetate) (EC 6.2.1.-), encoded by WP_007201758.1.
- ATP + CoA + Indole 3 acetate -> AMP + Diphosphate + S-2-(indol-3-yl)acetyl-CoA in the cytosol. Phenylacetate-CoA ligase (indoleacetate), encoded by WP_007201758.1.
- Glyceraldehyde 3-phosphate + L-Glutamine + Alpha-D-Ribose 5-phosphate -> L-Glutamate + H+ + 3 H2O + Phosphate + Pyridoxal 5'-phosphate in the cytosol. Pyridoxal-5-phosphate synthase, no gene assigned.
- N2-Acetyl-L-ornithine + L-Glutamate <-> N-Acetyl-L-glutamate + Ornithine in the cytosol. Ornithine transacetylase (EC 2.3.1.35), encoded by WP_007201629.1.

Genes: WP_007203891.1, WP_007201629.1, WP_007201758.1

Subsystem: Amino Acid Metabolism